Pathway: Oxidative phosphorylation - Mycolicibacterium vaccae
KEGG pathway mvq00190
Organism: Mycolicibacterium vaccae (Prokaryotes > Bacteria > Actinomycetota > Mycolicibacterium)
The steps and any description are KEGG's general ones. This genome's genes are matched to them by orthology.
Class: Metabolism > Energy metabolism

[Reactions]
- Succinate + Quinone => Fumarate + Hydroquinone. Quinone + Succinate <=> Hydroquinone + Fumarate (R02164, EC 1.3.5.1). Catalysed by succinate dehydrogenase flavoprotein subunit: sdhA1 (MYVA_0285), sdhA3 (MYVA_2734), sdhA2 (MYVA_1344); succinate dehydrogenase iron-sulfur subunit: MYVA_0284, sdhB2 (MYVA_2735), sdhB1 (MYVA_1343); succinate dehydrogenase cytochrome b subunit: sdhC (MYVA_2733), MYVA_1346; succinate dehydrogenase membrane anchor subunit: MYVA_1345.
- Ubiquinone + NADH + H+ => Ubiquinol + NAD+. Ubiquinone + NADH + H+ + 4 H+ <=> Ubiquinol + NAD+ + 4 H+ (R11945, EC 7.1.1.2). Catalysed by NADH-quinone oxidoreductase subunit A: nuoA (MYVA_1723); NADH-quinone oxidoreductase subunit B: nuoB (MYVA_1722); NADH-quinone oxidoreductase subunit C: MYVA_1721; NADH-quinone oxidoreductase subunit D: MYVA_1720; NADH-quinone oxidoreductase subunit E: MYVA_1719; NADH-quinone oxidoreductase subunit F: MYVA_1718; NADH-quinone oxidoreductase subunit G: nuoG (MYVA_1717); NADH-quinone oxidoreductase subunit H: MYVA_1716; NADH-quinone oxidoreductase subunit I: nuoI (MYVA_1715); NADH-quinone oxidoreductase subunit J: MYVA_1714; NADH-quinone oxidoreductase subunit K: nuoK (MYVA_1713); NADH-quinone oxidoreductase subunit L: MYVA_1712; NADH-quinone oxidoreductase subunit M: MYVA_1711; NADH-quinone oxidoreductase subunit N: MYVA_1710.

[Other genes on the map]
- h16_A1764 (MYVA_2850): dehydrogenase [K03885; EC 1.6.5.9]
- MYVA_2998: NADH dehydrogenase [K03885; EC 1.6.5.9]
- MYVA_3125: NADH dehydrogenase [K03885; EC 1.6.5.9]
- MYVA_4626: FAD-dependent pyridine nucleotide-disulfide oxidoreductase [K03885; EC 1.6.5.9]
- MYVA_3504: menaquinol-cytochrome C reductase iron-sulfur subunit [K03890; EC 7.1.1.8]
- MYVA_3505: menaquinol-cytochrome C reductase cytochrome b subunit [K03891; EC 7.1.1.8]
- MYVA_3503: cytochrome C [K03889; EC 7.1.1.8]
- cyoE (MYVA_2622): protoheme IX farnesyltransferase [K02257; EC 2.5.1.141]
- MYVA_3509: cytochrome C oxidase subunit IV [K27109; EC 7.1.1.9]
- MYVA_3502: cytochrome B [K02276; EC 7.1.1.9]
- MYVA_1970: cytochrome C oxidase subunit I [K02274; EC 7.1.1.9]
- ctaD (MYVA_5980): cytochrome C oxidase subunit I [K02274; EC 7.1.1.9]
- MYVA_3510: cytochrome C oxidase subunit II [K02275; EC 7.1.1.9]
- MYVA_2625: putative cytochrome aa3 controlling protein [K02259; EC 1.17.99.9]
- MYVA_2723: cytochrome BD ubiquinol oxidase subunit I [K00425; EC 7.1.1.7]
- MYVA_2722: cytochrome C oxidase assembly protein [K00426; EC 7.1.1.7]
- atpA (MYVA_4147): F0F1 ATP synthase subunit alpha [K02111; EC 7.1.2.2, 7.2.2.1]
- atpD (MYVA_4145): ATP F0F1 synthase subunit beta [K02112; EC 7.1.2.2, 7.2.2.1]
- MYVA_4146: F0F1 ATP synthase subunit gamma [K02115]
- MYVA_4148: F0F1 ATP synthase subunit delta [K02109, K02113]
- atpC (MYVA_4144): F0F1 ATP synthase subunit epsilon [K02114]
- atpB (MYVA_4151): F0F1 ATP synthase subunit A [K02108]
- MYVA_4149: F0F1 ATP synthase subunit B [K02109]
- atpE (MYVA_4150): F0F1 ATP synthase subunit C [K02110]
- MYVA_3168: cation-transporting ATPase [K01535; EC 7.1.2.1]
- ppa (MYVA_5272): inorganic pyrophosphatase [K01507; EC 3.6.1.1]
- MYVA_2028: polyphosphate kinase [K00937; EC 2.7.4.1]

[Modules complete in this genome]
- NADH:quinone oxidoreductase, prokaryotes (M00144)
- Succinate dehydrogenase, prokaryotes (M00149)
- Cytochrome bc1 complex respiratory unit (M00151)
- Cytochrome c oxidase, prokaryotes (M00155)
- F-type ATPase, prokaryotes and chloroplasts (M00157)
